Pathway: Aminoacyl-tRNA biosynthesis - Rickettsia australis
KEGG pathway rau00970
Organism: Rickettsia australis (Prokaryotes > Bacteria > Alphaproteobacteria > Rickettsia)
Projected from a reference pathway through KEGG orthologs, so not all of it need apply to this organism.
Class: Genetic Information Processing > Translation

[Reactions]
L-Tyrosine => L-Tyrosyl-tRNA(Tyr). ATP + L-Tyrosine + tRNA(Tyr) <=> AMP + Diphosphate + L-Tyrosyl-tRNA(Tyr) (R02918, EC 6.1.1.1). Catalysed by tyrosyl-tRNA synthetase: MC5_03845.
L-Alanine => L-Alanyl-tRNA. ATP + L-Alanine + tRNA(Ala) <=> AMP + Diphosphate + L-Alanyl-tRNA (R03038, EC 6.1.1.7). Catalysed by alanyl-tRNA synthetase: alaS (MC5_01175).
L-Arginine => L-Arginyl-tRNA(Arg). ATP + L-Arginine + tRNA(Arg) <=> AMP + Diphosphate + L-Arginyl-tRNA(Arg) (R03646, EC 6.1.1.19). Catalysed by arginyl-tRNA synthetase: argS (MC5_00715).
L-Asparaginyl-tRNA(Asn) => L-Aspartyl-tRNA(Asn). L-Asparaginyl-tRNA(Asn) + L-Glutamate + Orthophosphate + ADP <=> L-Aspartyl-tRNA(Asn) + L-Glutamine + ATP + H2O (R04212, EC 6.3.5.6). Catalysed by aspartyl-tRNA(Asn)/glutamyl-tRNA(Gln) amidotransferase subunit A: gatA (MC5_07090); aspartyl-tRNA(Asn)/glutamyl-tRNA(Gln) amidotransferase subunit B: gatB (MC5_07095); aspartyl-tRNA(Asn)/glutamyl-tRNA(Gln) amidotransferase subunit C: gatC (MC5_07085).
L-Cysteine => L-Cysteinyl-tRNA(Cys). ATP + L-Cysteine + tRNA(Cys) <=> AMP + Diphosphate + L-Cysteinyl-tRNA(Cys) (R03650, EC 6.1.1.16). Catalysed by cysteinyl-tRNA synthetase: cysS (MC5_00810).
Glutaminyl-tRNA => L-Glutamyl-tRNA(Gln). Glutaminyl-tRNA + L-Glutamate + Orthophosphate + ADP <=> L-Glutamyl-tRNA(Gln) + L-Glutamine + ATP + H2O (R03905, EC 6.3.5.7). Catalysed by aspartyl-tRNA(Asn)/glutamyl-tRNA(Gln) amidotransferase subunit A: gatA; aspartyl-tRNA(Asn)/glutamyl-tRNA(Gln) amidotransferase subunit B: gatB; aspartyl-tRNA(Asn)/glutamyl-tRNA(Gln) amidotransferase subunit C: gatC.
Glycine => Glycyl-tRNA(Gly). ATP + Glycine + tRNA(Gly) <=> AMP + Diphosphate + Glycyl-tRNA(Gly) (R03654, EC 6.1.1.14). Catalysed by glycyl-tRNA synthetase alpha chain: glyQ (MC5_01215); glycyl-tRNA synthetase beta chain: glyS (MC5_01220).
L-Histidine => L-Histidyl-tRNA(His). ATP + L-Histidine + tRNA(His) <=> AMP + Diphosphate + L-Histidyl-tRNA(His) (R03655, EC 6.1.1.21). Catalysed by histidyl-tRNA synthetase: hisS (MC5_05845).
L-Isoleucine => L-Isoleucyl-tRNA(Ile). ATP + L-Isoleucine + tRNA(Ile) <=> AMP + Diphosphate + L-Isoleucyl-tRNA(Ile) (R03656, EC 6.1.1.5). Catalysed by isoleucyl-tRNA synthetase: ileS (MC5_03120).
L-Leucine => L-Leucyl-tRNA. ATP + L-Leucine + tRNA(Leu) <=> AMP + Diphosphate + L-Leucyl-tRNA (R03657, EC 6.1.1.4). Catalysed by leucyl-tRNA synthetase: leuS (MC5_04920).
L-Lysine => L-Lysyl-tRNA. ATP + L-Lysine + tRNA(Lys) <=> AMP + Diphosphate + L-Lysyl-tRNA (R03658, EC 6.1.1.6). Catalysed by lysyl-tRNA synthetase, class I: lysK (MC5_05305).
L-Methionine => L-Methionyl-tRNA. ATP + L-Methionine + tRNA(Met) <=> AMP + Diphosphate + L-Methionyl-tRNA (R03659, EC 6.1.1.10). Catalysed by methionyl-tRNA synthetase: MC5_02570.
L-Methionyl-tRNA + 10-Formyltetrahydrofolate <=> Tetrahydrofolate + N-Formylmethionyl-tRNA (R03940, EC 2.1.2.9). Catalysed by methionyl-tRNA formyltransferase: fmt (MC5_06590).
L-Phenylalanine => L-Phenylalanyl-tRNA(Phe). ATP + L-Phenylalanine + tRNA(Phe) <=> AMP + Diphosphate + L-Phenylalanyl-tRNA(Phe) (R03660, EC 6.1.1.20). Catalysed by phenylalanyl-tRNA synthetase alpha chain: pheS (MC5_04940); phenylalanyl-tRNA synthetase beta chain: pheT (MC5_04935).
L-Proline => L-Prolyl-tRNA(Pro). ATP + L-Proline + tRNA(Pro) <=> AMP + Diphosphate + L-Prolyl-tRNA(Pro) (R03661, EC 6.1.1.15). Catalysed by prolyl-tRNA synthetase: MC5_05205.
L-Serine => L-Seryl-tRNA(Ser). ATP + L-Serine + tRNA(Ser) <=> AMP + Diphosphate + L-Seryl-tRNA(Ser) (R03662, EC 6.1.1.11). Catalysed by seryl-tRNA synthetase: MC5_01760.
L-Threonine => L-Threonyl-tRNA(Thr). ATP + L-Threonine + tRNA(Thr) <=> AMP + Diphosphate + L-Threonyl-tRNA(Thr) (R03663, EC 6.1.1.3). Catalysed by threonyl-tRNA synthetase: thrS (MC5_06485).
L-Tryptophan => L-Tryptophanyl-tRNA(Trp). ATP + L-Tryptophan + tRNA(Trp) <=> AMP + Diphosphate + L-Tryptophanyl-tRNA(Trp) (R03664, EC 6.1.1.2). Catalysed by tryptophanyl-tRNA synthetase: MC5_04110.
L-Valine => L-Valyl-tRNA(Val). ATP + L-Valine + tRNA(Val) <=> AMP + Diphosphate + L-Valyl-tRNA(Val) (R03665, EC 6.1.1.9). Catalysed by valyl-tRNA synthetase: valS (MC5_02540).
L-Aspartate => L-Aspartyl-tRNA(Asp). tRNA(Asp) + L-Aspartate + ATP <=> L-Aspartyl-tRNA(Asp) + Diphosphate + AMP (R05577, EC 6.1.1.12). Catalysed by aspartyl-tRNA synthetase: aspS (MC5_07125).
L-Glutamate => L-Glutamyl-tRNA(Glu). tRNA(Glu) + L-Glutamate + ATP <=> L-Glutamyl-tRNA(Glu) + Diphosphate + AMP (R05578, EC 6.1.1.17). Catalysed by glutamyl-tRNA synthetase: gltX (MC5_03060), MC5_05655.
L-Serine => L-Seryl-tRNA(Sec). ATP + L-Serine + tRNA(Sec) <=> AMP + Diphosphate + L-Seryl-tRNA(Sec) (R08218, EC 6.1.1.11). Catalysed by seryl-tRNA synthetase: MC5_01760.

[Other genes on the map]
MC5_t07346: tRNA-Ala [K14218]
MC5_t07358: tRNA-Ala [K14218]
MC5_t07352: tRNA-Arg [K14219]
MC5_t07348: tRNA-Arg [K14219]
MC5_t07324: tRNA-Arg [K14219]
MC5_t07370: tRNA-Asn [K14220]
MC5_t07362: tRNA-Asp [K14221]
MC5_t07368: tRNA-Cys [K14222]
MC5_t07350: tRNA-Gln [K14223]
MC5_t07316: tRNA-Glu [K14224]
MC5_t07342: tRNA-Gly [K14225]
MC5_t07338: tRNA-Gly [K14225]
MC5_t07332: tRNA-His [K14226]
MC5_t07364: tRNA-Ile [K14227]
MC5_t07334: tRNA-Leu [K14228]
MC5_t07344: tRNA-Leu [K14228]
MC5_t07322: tRNA-Leu [K14228]
MC5_t07366: tRNA-Lys [K14229]
MC5_t07328: tRNA-Met [K14230]
MC5_t07312: tRNA-Met [K14230]
MC5_t07372: tRNA-Met [K14230]
MC5_t07314: tRNA-Phe [K14231]
MC5_t07326: tRNA-Pro [K14232]
MC5_t07330: tRNA-Ser [K14233]
MC5_t07356: tRNA-Ser [K14233]
MC5_t07354: tRNA-Ser [K14233]
MC5_t07374: tRNA-Thr [K14234]
MC5_t07318: tRNA-Thr [K14234]
MC5_t07320: tRNA-Thr [K14234]
MC5_t07376: tRNA-Trp [K14235]
MC5_t07336: tRNA-Tyr [K14236]
MC5_t07340: tRNA-Val [K14237]
MC5_t07360: tRNA-Val [K14237]
